Organism: Triticum turgidum
Source: MapMan bin assignment (PLAZA 5.0)

Genes assigned to this bin (1):
- TRITD3Av1G273510

MapMan bin: Protein translocation > chloroplast > thylakoid membrane SRP insertion system > SRP receptor protein (cpFtsY)
Identifier: 23.1.7.4
Parent bin: Protein translocation > chloroplast > thylakoid membrane SRP insertion system
